# Protein modification > phosphorylation > CAMK protein kinase superfamily > SNF1-related SnRK1 kinase complex > regulatory subunit gamma

Organism: Cenchrus purpureus
Source: MapMan bin assignment (PLAZA 5.0)

Genes assigned to this bin (9):
- GWHGAORA023291
- GWHGAORA030402
- GWHGAORA030427
- GWHGAORA032310
- GWHGAORA032575
- GWHGAORA043782
- GWHGAORA045983
- GWHGAORA046005
- GWHGAORA061405

Identifier: 18.4.5.1.3
Parent bin: Protein modification > phosphorylation > CAMK protein kinase superfamily > SNF1-related SnRK1 kinase complex
